Pathway: RNA polymerase - Bifidobacterium scardovii
KEGG pathway bsca03020
Organism: Bifidobacterium scardovii (Prokaryotes > Bacteria > Actinomycetota > Bifidobacterium)
Projected from a reference pathway through KEGG orthologs, so not all of it need apply to this organism.
Class: Genetic Information Processing > Transcription

Genes
  BBSC_2062: DNA-directed RNA polymerase beta subunit [K03043; EC 2.7.7.6]
  BBSC_2061: DNA-directed RNA polymerase beta' subunit [K03046; EC 2.7.7.6]
  BBSC_0532: DNA-directed RNA polymerase alpha subunit [K03040; EC 2.7.7.6]
  BBSC_0963: DNA-directed RNA polymerase omega subunit [K03060; EC 2.7.7.6]
